Menaquinone biosynthesis in Salmonella bongori serovar 66:z41:- str. SA19983605

Class: Quinol/quinone metabolism. Proteins placed by automatic annotation (unreviewed entries).

Sub-pathway: menaquinol from 1,4-dihydroxy-2-naphthoate
Step 1 of 2: 1,4-dihydroxy-2-naphthoate polyprenyltransferase (EC 2.5.1.74). Genes: menA (LFZ56_20805, A0A248KDX7)
  an all-trans-polyprenyl diphosphate + 1,4-dihydroxy-2-naphthoate + H(+) = a 2-demethylmenaquinol + CO2 + diphosphate [RHEA:26478]
Step 2 of 2: demethylmenaquinone methyltransferase (EC 2.1.1.163); 2-methoxy-6-polyprenyl-1,4-benzoquinol methylase (EC 2.1.1.201). Genes: ubiE (LFZ56_21355, A0A248KES4)
  a 2-demethylmenaquinol + S-adenosyl-L-methionine = a menaquinol + S-adenosyl-L-homocysteine + H(+) [RHEA:42640]
  a 2-methoxy-6-(all-trans-polyprenyl)benzene-1,4-diol + S-adenosyl-L-methionine = a 5-methoxy-2-methyl-3-(all-trans-polyprenyl)benzene-1,4-diol + S-adenosyl-L-homocysteine + H(+) [RHEA:28286]

Not placed at a step:
Member: o-succinylbenzoate synthase (EC 4.2.1.113). Genes: menC (LFZ56_07190, A0A248K7A4)
  (1R,6R)-6-hydroxy-2-succinyl-cyclohexa-2,4-diene-1-carboxylate = 2-succinylbenzoate + H2O [RHEA:10196]
Member: isochorismate synthase (EC 5.4.4.2). Genes: menF (LFZ56_07170, A0A248K7L2)
  chorismate = isochorismate [RHEA:18985]
Member: 2-succinyl-5-enolpyruvyl-6-hydroxy-3-cyclohexene-1-carboxylic-acid synthase (EC 2.2.1.9). Genes: menD (LFZ56_07175, A0A248K717)
  isochorismate + 2-oxoglutarate + H(+) = 5-enolpyruvoyl-6-hydroxy-2-succinyl-cyclohex-3-ene-1-carboxylate + CO2 [RHEA:25593]
Member: 2-succinyl-6-hydroxy-2,4-cyclohexadiene-1-carboxylate synthase (EC 4.2.99.20). Genes: menH (LFZ56_07180, A0A248K8J9)
  5-enolpyruvoyl-6-hydroxy-2-succinyl-cyclohex-3-ene-1-carboxylate = (1R,6R)-6-hydroxy-2-succinyl-cyclohexa-2,4-diene-1-carboxylate + pyruvate [RHEA:25597]
Member: 1,4-dihydroxy-2-naphthoyl-CoA hydrolase (EC 3.1.2.28). Genes: menI (LFZ56_11920, A0A248KAZ8)
  1,4-dihydroxy-2-naphthoyl-CoA + H2O = 1,4-dihydroxy-2-naphthoate + CoA + H(+) [RHEA:26309]
Member: 1,4-dihydroxy-2-naphthoyl-CoA synthase (EC 4.1.3.36). Genes: menB (LFZ56_07185, A0A248K7J3)
  2-succinylbenzoyl-CoA + H(+) = 1,4-dihydroxy-2-naphthoyl-CoA + H2O [RHEA:26562]
